Heme biosynthesis in Luteithermobacter gelatinilyticus MEBiC09520

Genome GCF_005849285.1 (Alphaproteobacteria); 9 of 14 orthologous groups present.

- GlnS, Glutamyl-tRNA synthetase (COG0008; EC 6.1.1.17): FE788_RS05220 (WP_138379650.1, 294 aa), FE788_RS07895 (WP_138380121.1, 472 aa), FE788_RS08380 (WP_138380210.1, 445 aa)
- HemB, Delta-aminolevulinic acid dehydratase (porphobilinogen synthase) (COG0113; EC 4.2.1.24): FE788_RS06605 (WP_138379885.1, 336 aa)
- HemC, Porphobilinogen deaminase (COG0181; EC 2.5.1.61): FE788_RS13615 (WP_138381155.1, 317 aa)
- HemD, Uroporphyrinogen-III synthase (COG1587; EC 4.2.1.75): FE788_RS13620 (WP_138381156.1, 262 aa)
- HemE, Uroporphyrinogen-III decarboxylase (COG0407; EC 4.1.1.37): FE788_RS13975 (WP_138381217.1, 344 aa)
- HemF, Coproporphyrinogen III oxidase, oxygen-dependent (COG0408; EC 1.3.3.3): FE788_RS08855 (WP_138380298.1, 290 aa)
- HemN, Coproporphyrinogen III oxidase, SAM-dependent (COG0635; EC 1.3.98.3): FE788_RS00755 (WP_138378853.1, 472 aa), FE788_RS14285 (WP_246057907.1, 389 aa)
- HemJ, Protoporphyrinogen oxidase HemJ (COG1981; EC 1.3.99.-): FE788_RS13965 (WP_138381215.1, 147 aa)
- HemH, Protoheme ferro-lyase (ferrochelatase) (COG0276; EC 4.99.1.1): FE788_RS13970 (WP_138381216.1, 330 aa)
Not found in this genome: HemA (COG0373), HemL (COG0001), FldA (COG0716), HemY (COG1232), CysG2 (COG1648)
